One subsystem of EMBL GEMs Enteractinococcus helveticum UASWS1574, a genome-scale metabolic model of Enteractinococcus helveticum UASWS1574: 37 reactions.
The model file names no subsystems; reactions are grouped by the subsystem or pathway that their identifiers have in BiGG, VMH, KEGG or MetaCyc, so a group may be only a fragment of its pathway.

reaction | equation | compartment | EC | gene rule | PMID
LalaDgluMdap (tripeptide) transport via diffusion (extracellular to periplasm) | L-alanine-D-glutamate-meso-2,6-diaminoheptanedioate [extracellular space] <=> L-alanine-D-glutamate-meso-2,6-diaminoheptanedioate [periplasm] | several | - | - | -
LalaDgluMdapDala (pentapeptide) transport via diffusion (extracellular to periplasm) | L-alanine-D-glutamate-meso-2,6-diaminoheptanedioate-D-alanine [extracellular space] <=> L-alanine-D-glutamate-meso-2,6-diaminoheptanedioate-D-alanine [periplasm] | several | - | - | -
Acetoacetate transport via diffusion (extracellular to periplasm) | Acetoacetate [extracellular space] <=> Acetoacetate [periplasm] | several | - | - | -
Adenine transport via diffusion (extracellular to periplasm) | Adenine [extracellular space] <=> Adenine [periplasm] | several | - | - | -
Agmatine transport via diffusion (extracellular to periplasm) | Agmatine [extracellular space] <=> Agmatine [periplasm] | several | - | - | -
D-alanyl-D-alanine (DalaDala) transport via diffusion (extracellular to periplasm) | D-Alanyl-D-alanine [extracellular space] <=> D-Alanyl-D-alanine [periplasm] | several | - | - | -
GlcNAc-anhMurNAc transport via diffusion (extracellular to periplasm) | N-Acetyl-D-glucosamine(anhydrous)N-Acetylmuramic acid [extracellular space] <=> N-Acetyl-D-glucosamine(anhydrous)N-Acetylmuramic acid [periplasm] | several | - | - | -
L-asparagine transport via diffusion (extracellular to periplasm) | L-Asparagine [extracellular space] <=> L-Asparagine [periplasm] | several | - | - | -
Arsenite transport via diffusion (extracellular to periplasm) | Arsenite [extracellular space] <=> Arsenite [periplasm] | several | - | - | -
L-aspartate transport via diffusion (extracellular to periplasm) | L-Aspartate [extracellular space] <=> L-Aspartate [periplasm] | several | - | - | -
Cadmium (Cd+2) transport via diffusion (extracellular to periplasm) | Cadmium [extracellular space] <=> Cadmium [periplasm] | several | - | - | -
Choline transport via diffusion (extracellular to periplasm) | Choline [extracellular space] <=> Choline [periplasm] | several | - | - | -
L-carnitine transport via diffusion (extracellular to periplasm) | L-Carnitine [extracellular space] <=> L-Carnitine [periplasm] | several | - | - | -
Copper (Cu+2) transport via diffusion (extracellular to periplasm) | Cu2+ [extracellular space] <=> Cu2+ [periplasm] | several | - | - | -
L-cysteine transport via diffusion (extracellular to periplasm) | L-Cysteine [extracellular space] <=> L-Cysteine [periplasm] | several | - | - | -
D-Alanine transport via diffusion (extracellular to periplasm) | D-Alanine [extracellular space] <=> D-Alanine [periplasm] | several | - | - | -
Decanoate transport via diffusion (extracellular to periplasm) | Decanoate (n-C10:0) [extracellular space] <=> Decanoate (n-C10:0) [periplasm] | several | - | - | -
Formate transport via diffusion (extracellular to periplasm) | Formate [extracellular space] <=> Formate [periplasm] | several | - | - | -
Glucose transport via diffusion (extracellular to periplasm) | D-Glucose [extracellular space] <=> D-Glucose [periplasm] | several | - | - | -
L-glutamine transport via diffusion (extracellular to periplasm) | L-Glutamine [extracellular space] <=> L-Glutamine [periplasm] | several | - | - | -
L-glutamate transport via diffusion (extracellular to periplasm) | L-Glutamate [extracellular space] <=> L-Glutamate [periplasm] | several | - | - | -
Glycine betaine transport via diffusion (extracellular to periplasm) | Glycine betaine [extracellular space] <=> Glycine betaine [periplasm] | several | - | - | -
H2O transport via diffusion (extracellular to periplasm) | H2O [extracellular space] <=> H2O [periplasm] | several | - | none (spontaneous) | -
Mercury (Hg+2) transport via diffusion (extracellular to periplasm) | Hg2+ [extracellular space] <=> Hg2+ [periplasm] | several | - | - | -
Hypoxanthine transport via diffusion (extracellular to periplasm) | Hypoxanthine [extracellular space] <=> Hypoxanthine [periplasm] | several | - | - | -
Potassium transport via diffusion (extracellular to periplasm) | Potassium [extracellular space] <=> Potassium [periplasm] | several | - | - | -
L-lysine transport via diffusion (extracellular to periplasm) | L-Lysine [extracellular space] <=> L-Lysine [periplasm] | several | - | - | -
Magnesium (Mg+2) transport via diffusion (extracellular to periplasm) | Magnesium [extracellular space] <=> Magnesium [periplasm] | several | - | - | -
Manganese (Mn+2) transport via diffusion (extracellular to periplasm) | Mn2+ [extracellular space] <=> Mn2+ [periplasm] | several | - | - | -
Ammonia transport via diffusion (extracellular to periplasm) | Ammonium [extracellular space] <=> Ammonium [periplasm] | several | - | none (spontaneous) | -
Octanoate transport via diffusion (extracellular to periplasm) | Octanoate (n-C8:0) [extracellular space] <=> Octanoate (n-C8:0) [periplasm] | several | - | - | -
Phosphate transport via diffusion (extracellular to periplasm) | Phosphate [extracellular space] <=> Phosphate [periplasm] | several | - | - | -
Propionate transport via diffusion | Propionate (n-C3:0) [extracellular space] <=> Propionate (n-C3:0) [periplasm] | several | - | - | -
Putrescine transport via diffusion (extracellular to periplasm) | Putrescine [extracellular space] <=> Putrescine [periplasm] | several | - | - | -
Shikimate transport via diffusion (extracellular to periplasm) | Shikimate [extracellular space] <=> Shikimate [periplasm] | several | - | - | -
UMP transport via diffusion (extracellular to periplasm) | UMP [extracellular space] <=> UMP [periplasm] | several | - | - | -
Uracil transport via diffusion (extracellular to periplasm) | Uracil [extracellular space] <=> Uracil [periplasm] | several | - | - | -

Subsystem: Transport, Outer Membrane Porin